Pathway: Folate transport and metabolism - Corynebacterium hesseae
KEGG pathway ches04981
Organism: Corynebacterium hesseae (Prokaryotes > Bacteria > Actinomycetota > Corynebacterium)
Derived from the reference map by orthology, which does not show that the pathway is active here.
Only part of this genome's gene assignments is listed here.
Class: Organismal Systems > Digestive system

Genes
* mmuM (R3O64_03110): homocysteine S-methyltransferase [K00547; EC 2.1.1.10]
* R3O64_04100: thymidylate synthase [K00560; EC 2.1.1.45]
* glyA (R3O64_04785): glycine hydroxymethyltransferase [K00600; EC 2.1.2.1]
